Enterobactin biosynthesis in Chromobacterium alticapitis

Class: Siderophore biosynthesis. Proteins placed by automatic annotation (unreviewed entries).

Member. Genes: C2I19_13720 (A0A2S5DEH6)
  apo-[peptidyl-carrier protein] + CoA = holo-[peptidyl-carrier protein] + adenosine 3',5'-bisphosphate + H(+) [RHEA:46228]
  apo-[aryl-carrier protein] + CoA = holo-[aryl-carrier protein] + adenosine 3',5'-bisphosphate + H(+) [RHEA:48404]
